Clusters of the STRING functional association network
Organism: Streptomyces seoulensis

Tricorn protease, and Pilus: sti, D0Z67_28110, D0Z67_09155, D0Z67_11940, D0Z67_09945
Mixed, incl. Type VII secretion system peptidase S8A, mycosin, and ESAT-6-like superfamily: eccD, D0Z67_21595, D0Z67_21590, D0Z67_21585, mycP-2, D0Z67_21555, D0Z67_21550, mycP-3, eccB, eccE, D0Z67_21525, D0Z67_21520
Mixed, incl. YukD-like, and EccCb-like, Actinobacteria: eccD, D0Z67_21595, mycP-3, eccB, eccE, D0Z67_21525
Mixed, incl. DJ-1/PfpI family, and Major facilitator superfamily: D0Z67_27425, GCA_000725795_00431, D0Z67_00210, D0Z67_00205, D0Z67_00200
Redox-active center, and Anti-sigma factor, zinc-finger domain superfamily: trxA, trxB, D0Z67_14545, sigM, D0Z67_14535
Mostly uncharacterized, incl. YukD-like, and YwqJ-like deaminase: D0Z67_20270, D0Z67_20275, D0Z67_20280, D0Z67_20285, D0Z67_20290, D0Z67_20295, D0Z67_20300, D0Z67_20310, D0Z67_20315, D0Z67_20320, D0Z67_20325, D0Z67_20330, D0Z67_20340, D0Z67_20350
Mixed, incl. YwqJ-like deaminase: D0Z67_20280, D0Z67_20285, D0Z67_20290, D0Z67_20295, D0Z67_20300
Mixed, incl. YukD-like, and EccCb-like, Actinobacteria: D0Z67_20310, D0Z67_20320, D0Z67_20325, D0Z67_20330, D0Z67_20340
Mixed, incl. WD repeat, and Poly A polymerase head domain: D0Z67_25060, D0Z67_25055, D0Z67_25050, GCA_000725795_03301, D0Z67_25040
Mostly uncharacterized, incl. Domain of unknown function (DUF4157), and DNA integration: D0Z67_15580, D0Z67_27430, GCA_000725795_00433, D0Z67_27440, D0Z67_04085, D0Z67_12275, D0Z67_12270, D0Z67_11745, D0Z67_11715, D0Z67_11710, D0Z67_11705, D0Z67_11700, D0Z67_11695, D0Z67_11690, GCA_000725795_01950, D0Z67_01820, D0Z67_01815, D0Z67_01805, D0Z67_01085, D0Z67_18480, D0Z67_18490, D0Z67_18495, D0Z67_23255, D0Z67_02820, D0Z67_02825, D0Z67_02830, D0Z67_02835, D0Z67_02840, D0Z67_02845, D0Z67_02850, D0Z67_02855, D0Z67_02860, GCA_000725795_04084, D0Z67_26825, D0Z67_02775, D0Z67_02780, D0Z67_02785, D0Z67_02790, D0Z67_02795, D0Z67_02800, D0Z67_02805, D0Z67_02810, D0Z67_02815, GCA_000725795_05784, GCA_000725795_05853
Mostly uncharacterized, incl. Domain of unknown function (DUF4157), and DNA integration: D0Z67_15580, D0Z67_04085, D0Z67_12275, D0Z67_12270, GCA_000725795_01950, D0Z67_01820, D0Z67_01815, D0Z67_01805, D0Z67_01085, D0Z67_18480, D0Z67_18490, D0Z67_18495, D0Z67_23255, D0Z67_02820, D0Z67_02825, D0Z67_02830, D0Z67_02835, D0Z67_02840, D0Z67_02845, D0Z67_02850, D0Z67_02855, D0Z67_02860, GCA_000725795_04084, D0Z67_26825, D0Z67_02775, D0Z67_02780, D0Z67_02785, D0Z67_02790, D0Z67_02795, D0Z67_02800, D0Z67_02805, D0Z67_02810, D0Z67_02815, GCA_000725795_05784, GCA_000725795_05853
Mostly uncharacterized, incl. Domain of unknown function (DUF4157), and Bacteriophage T4, Gp19, tail tube: D0Z67_15580, D0Z67_04085, D0Z67_01820, D0Z67_01815, D0Z67_01805, D0Z67_01085, D0Z67_18480, D0Z67_18490, D0Z67_18495, D0Z67_02820, D0Z67_02825, D0Z67_02830, D0Z67_02835, D0Z67_02840, D0Z67_02845, D0Z67_02850, D0Z67_02855, D0Z67_02860, D0Z67_02780, D0Z67_02785, D0Z67_02790, D0Z67_02795, D0Z67_02800, D0Z67_02805, D0Z67_02810, D0Z67_02815, GCA_000725795_05784, GCA_000725795_05853
Mixed, incl. Domain of unknown function (DUF4157), and Bacteriophage T4, Gp19, tail tube: D0Z67_15580, D0Z67_04085, D0Z67_01085, D0Z67_02820, D0Z67_02825, D0Z67_02830, D0Z67_02835, D0Z67_02840, D0Z67_02845, D0Z67_02850, D0Z67_02855, D0Z67_02860, D0Z67_02780, D0Z67_02785, D0Z67_02790, D0Z67_02795, D0Z67_02800, D0Z67_02805, D0Z67_02810, D0Z67_02815, GCA_000725795_05784, GCA_000725795_05853
Mostly uncharacterized, incl. Bacteriophage T4, Gp19, tail tube, and Zinc finger domain: D0Z67_01085, D0Z67_02825, D0Z67_02830, D0Z67_02835, D0Z67_02840, D0Z67_02845, D0Z67_02850, D0Z67_02855, D0Z67_02860, D0Z67_02785, D0Z67_02790, D0Z67_02795, D0Z67_02800, D0Z67_02805, D0Z67_02810, D0Z67_02815, GCA_000725795_05784
Mixed, incl. Bacteriophage T4, Gp19, tail tube, and Zinc finger domain: D0Z67_02825, D0Z67_02830, D0Z67_02835, D0Z67_02840, D0Z67_02845, D0Z67_02850, D0Z67_02855, D0Z67_02860, D0Z67_02805, D0Z67_02810, D0Z67_02815, GCA_000725795_05784
Mixed, incl. Bacteriophage T4, Gp19, tail tube, and LysM domain: D0Z67_02825, D0Z67_02830, D0Z67_02845, D0Z67_02850, D0Z67_02805
Transposase sub-family, and DNA integration: D0Z67_12275, D0Z67_12270, GCA_000725795_01950, D0Z67_23255, GCA_000725795_04084, D0Z67_26825
Mixed, incl. EF-hand, calcium binding motif, and Isocitrate/isopropylmalate dehydrogenase: D0Z67_11745, D0Z67_11715, D0Z67_11710, D0Z67_11705, D0Z67_11700, D0Z67_11695, D0Z67_11690
Mostly uncharacterized, incl. Dioxin degradation, and Lipid translocation: D0Z67_14830, D0Z67_14825, D0Z67_14820, D0Z67_14815, GCA_000725795_00155, D0Z67_14805, D0Z67_14800, GCA_000725795_00445, GCA_000725795_01193, D0Z67_02000, D0Z67_01995, D0Z67_24905, D0Z67_20780, D0Z67_26955, D0Z67_06685, D0Z67_06690, D0Z67_24505, D0Z67_24510, D0Z67_24515, GCA_000725795_05495, D0Z67_24520, D0Z67_24525
Mostly uncharacterized, incl. Dioxin degradation, and Lipid translocation: GCA_000725795_00445, GCA_000725795_01193, D0Z67_02000, D0Z67_01995, D0Z67_20780, D0Z67_26955, D0Z67_24505, D0Z67_24510, D0Z67_24515, GCA_000725795_05495, D0Z67_24520, D0Z67_24525
Mixed, incl. Dioxin degradation, and Putative transposase of IS4/5 family (DUF4096): GCA_000725795_00445, GCA_000725795_01193, D0Z67_02000, D0Z67_01995, D0Z67_20780, D0Z67_26955
Mixed, incl. Lipid translocation, and Signaling: D0Z67_24510, D0Z67_24515, GCA_000725795_05495, D0Z67_24520, D0Z67_24525
Mixed, incl. Radical SAM/SPASM domain, FxsB family, and TPR repeat: D0Z67_14830, D0Z67_14825, D0Z67_14820, D0Z67_14815, GCA_000725795_00155
DNA replication, and DNA repair complex: D0Z67_14845, gyrA, gyrB, recF, D0Z67_14620, dnaA, ssb, dnaB, D0Z67_14350, dnaX, holA, dnaG, D0Z67_05025, D0Z67_04555, priA, mfd, D0Z67_02055, pcrA, xseB, xseA, D0Z67_19330, D0Z67_19335, D0Z67_19355, D0Z67_20335, D0Z67_25395, uvrB, D0Z67_23215, D0Z67_03455, sbcD, dinB, D0Z67_06075, D0Z67_09795, topA, D0Z67_16000, uvrC, uvrA, uvrB-2, polA, D0Z67_07140, recA, recQ, D0Z67_05615, D0Z67_05620, dnaE, D0Z67_22230, lexA, D0Z67_22110, D0Z67_22150, D0Z67_21300
Mixed, incl. JmjC domain, and Polyketide cyclase / dehydrase and lipid transport: D0Z67_27475, D0Z67_00950, D0Z67_25955, D0Z67_25950, D0Z67_25945, D0Z67_25940, D0Z67_25935, D0Z67_25930, D0Z67_25130, D0Z67_25125, D0Z67_25120, D0Z67_25115, D0Z67_25105, D0Z67_25100, D0Z67_25090, D0Z67_26750, GCA_000725795_04097, D0Z67_00065, GCA_000725795_05841
Mixed, incl. Polyketide cyclase / dehydrase and lipid transport, and Von Willebrand factor, type A: D0Z67_27475, D0Z67_00950, D0Z67_25130, D0Z67_25125, D0Z67_25120, D0Z67_25115, D0Z67_25105, D0Z67_25100, D0Z67_25090, D0Z67_26750, GCA_000725795_04097
Mixed, incl. Von Willebrand factor, type A, and Translation initiation factor activity: D0Z67_25130, D0Z67_25125, D0Z67_25115, D0Z67_25105, D0Z67_25100, D0Z67_25090
Nucleotide excision repair, and DNA-templated DNA replication: D0Z67_14845, gyrA, gyrB, recF, dnaA, dnaB, D0Z67_14350, dnaG, D0Z67_05025, mfd, D0Z67_02055, pcrA, xseB, xseA, D0Z67_19330, D0Z67_19335, D0Z67_19355, D0Z67_20335, D0Z67_25395, uvrB, D0Z67_03455, sbcD, dinB, topA, uvrC, uvrA, uvrB-2, polA, recA, recQ, D0Z67_22230, lexA, D0Z67_22110, D0Z67_22150, D0Z67_21300
Polyketide cyclase / dehydrase and lipid transport, and Protein import: D0Z67_27475, D0Z67_00950, D0Z67_25120, D0Z67_26750, GCA_000725795_04097
Nucleotide excision repair, and DNA helicase, ATP-dependent, RecQ type: D0Z67_14845, D0Z67_14350, D0Z67_05025, mfd, D0Z67_02055, pcrA, xseB, xseA, D0Z67_19330, D0Z67_19335, D0Z67_19355, D0Z67_20335, D0Z67_25395, uvrB, D0Z67_03455, sbcD, dinB, topA, uvrC, uvrA, uvrB-2, polA, recA, recQ, lexA, D0Z67_22110, D0Z67_21300
Mixed, incl. Sucrase/ferredoxin-like, and JmjC domain: D0Z67_25955, D0Z67_25950, D0Z67_25945, D0Z67_25940, D0Z67_25935, D0Z67_25930
Mixed, incl. UvrD-like DNA helicase, C-terminal, and DNA helicase, ATP-dependent, RecQ type: D0Z67_14845, D0Z67_14350, D0Z67_05025, pcrA, D0Z67_19330, D0Z67_19335, D0Z67_19355, D0Z67_20335, D0Z67_25395, D0Z67_03455, sbcD, dinB, topA, polA, recA, recQ, lexA, D0Z67_22110
Mixed, incl. Protein of unknown function DUF4291, and Domain of unknown function DUF6531: D0Z67_15740, D0Z67_15745, D0Z67_15750, D0Z67_15755, D0Z67_15760, D0Z67_15765
Mixed, incl. DNA helicase, ATP-dependent, RecQ type, and 5-3 exonuclease: D0Z67_14845, D0Z67_14350, D0Z67_05025, D0Z67_19355, D0Z67_20335, D0Z67_25395, D0Z67_03455, sbcD, topA, polA, recQ, D0Z67_22110
Mixed, incl. Tyrosine metabolism, and DNA-binding HTH domain, TetR-type: GCA_000725795_00278, D0Z67_14175, D0Z67_27570, D0Z67_27575, D0Z67_07950, D0Z67_07940, D0Z67_07935, D0Z67_07930, D0Z67_07925, D0Z67_05500, D0Z67_05495, D0Z67_05490, hmgA, D0Z67_05480, D0Z67_05475, D0Z67_04080, D0Z67_11970, D0Z67_11965, D0Z67_11960, D0Z67_11955, D0Z67_11950, D0Z67_11760, D0Z67_11755, D0Z67_02635, D0Z67_02630, D0Z67_01565, D0Z67_01560, D0Z67_01555, D0Z67_01510, D0Z67_01505, D0Z67_01495, D0Z67_19070, D0Z67_19075, D0Z67_19080, D0Z67_22630, D0Z67_22635, D0Z67_20825, D0Z67_20830, D0Z67_03160, hppD, D0Z67_10790, fahA, GCA_000725795_05514, D0Z67_24615, D0Z67_24620, D0Z67_23970, D0Z67_23965, D0Z67_23960, D0Z67_24690, D0Z67_24685, D0Z67_24680, D0Z67_24675
Mostly uncharacterized, incl. Virulence activator alpha C-term, and DNA-binding HTH domain, TetR-type, conserved site: D0Z67_27570, D0Z67_27575, D0Z67_07950, D0Z67_07940, D0Z67_07935, D0Z67_07930, D0Z67_07925, D0Z67_04080, D0Z67_11970, D0Z67_11965, D0Z67_11960, D0Z67_11955, D0Z67_11950, D0Z67_02635, D0Z67_02630, D0Z67_01565, D0Z67_01560, D0Z67_01555, D0Z67_01510, D0Z67_01505, D0Z67_01495, D0Z67_22630, D0Z67_22635, D0Z67_03160, GCA_000725795_05514, D0Z67_24615, D0Z67_24620, D0Z67_24690, D0Z67_24685, D0Z67_24680, D0Z67_24675
Mostly uncharacterized, incl. DNA-binding HTH domain, TetR-type, conserved site, and MerR transcriptional regulator: D0Z67_27570, D0Z67_27575, D0Z67_07950, D0Z67_07940, D0Z67_07935, D0Z67_07930, D0Z67_07925, D0Z67_04080, D0Z67_11970, D0Z67_11965, D0Z67_11960, D0Z67_11955, D0Z67_11950, D0Z67_02635, D0Z67_02630, D0Z67_03160, GCA_000725795_05514, D0Z67_24615, D0Z67_24620, D0Z67_24690, D0Z67_24685, D0Z67_24680, D0Z67_24675
Mixed, incl. N,N-dimethylaniline monooxygenase activity, and Saccharopine dehydrogenase, NADP binding domain: D0Z67_11970, D0Z67_11965, D0Z67_11960, D0Z67_11955, D0Z67_11950, D0Z67_02635, D0Z67_02630, GCA_000725795_05514, D0Z67_24615, D0Z67_24620
Mixed, incl. N,N-dimethylaniline monooxygenase activity, and Serine aminopeptidase, S33: D0Z67_11970, D0Z67_11965, D0Z67_11960, D0Z67_11955, D0Z67_11950
DNA helicase, ATP-dependent, RecQ type, and 5-3 exonuclease: D0Z67_20335, D0Z67_25395, sbcD, polA, D0Z67_22110
